A KEGG organism pathway
Organism: Streptomyces tsukubensis (Prokaryotes > Bacteria > Actinomycetota > Streptomyces)
Derived from the reference map by orthology, which does not show that the pathway is active here.

## Reaction sequence 1
1. L-Ornithine <=> L-Glutamate 5-semialdehyde. L-Ornithine + 2-Oxoglutarate <=> L-Glutamate 5-semialdehyde + L-Glutamate (R00667, EC 2.6.1.13). Catalysed by ornithine--oxo-acid transaminase: B7R87_20960, B7R87_29460.
2. L-Glutamate 5-semialdehyde <=> (S)-1-Pyrroline-5-carboxylate. L-Glutamate 5-semialdehyde <=> (S)-1-Pyrroline-5-carboxylate + H2O (R03314). Non-enzymatic.
3. (S)-1-Pyrroline-5-carboxylate <=> L-Proline. L-Proline + NAD+ <=> (S)-1-Pyrroline-5-carboxylate + NADH + H+ (R01248, EC 1.5.1.2). Catalysed by pyrroline-5-carboxylate reductase: B7R87_19235. Alternatively: L-Proline + NADP+ <=> (S)-1-Pyrroline-5-carboxylate + NADPH + H+ (R01251, EC 1.5.1.2). Catalysed by pyrroline-5-carboxylate reductase: B7R87_19235.
4. L-Proline => (S)-1-Pyrroline-5-carboxylate. L-Proline + Quinone <=> (S)-1-Pyrroline-5-carboxylate + Hydroquinone (R01253, EC 1.5.5.2). Catalysed by proline dehydrogenase: B7R87_24605.

## Reaction sequence 2
1. L-Glutamate => L-Glutamyl 5-phosphate. ATP + L-Glutamate <=> ADP + L-Glutamyl 5-phosphate (R00239, EC 2.7.2.11). Catalysed by glutamate 5-kinase: B7R87_09230.
2. L-Glutamyl 5-phosphate => L-Glutamate 5-semialdehyde. L-Glutamate 5-semialdehyde + Orthophosphate + NADP+ <=> L-Glutamyl 5-phosphate + NADPH + H+ (R03313, EC 1.2.1.41). Catalysed by glutamate-5-semialdehyde dehydrogenase: B7R87_09220.
3. L-Glutamate 5-semialdehyde <=> (S)-1-Pyrroline-5-carboxylate. L-Glutamate 5-semialdehyde <=> (S)-1-Pyrroline-5-carboxylate + H2O (R03314). Non-enzymatic.
4. (S)-1-Pyrroline-5-carboxylate <=> L-Proline. Reaction R01251 (B7R87_19235), as in step 3 of reaction sequence 1.

## Reaction sequence 3 (genes listed for only part of it)
1. L-Arginine => L-Ornithine. L-Arginine + H2O <=> L-Ornithine + Urea (R00551, EC 3.5.3.1). Catalysed by arginase: B7R87_28750. Alternatively: L-Arginine + 2 H2O <=> L-Ornithine + CO2 + 2 Ammonia (R13308, EC 3.5.3.27). Catalysed by arginine dihydrolase: B7R87_00190, B7R87_08095.
2. L-Ornithine => Putrescine. Reaction R00670. No gene is listed for this step.

## Further reactions
  S-Adenosylmethioninamine + Putrescine => Spermidine. S-Adenosylmethioninamine + Putrescine <=> 5'-Methylthioadenosine + Spermidine (R01920, EC 2.5.1.16). Catalysed by spermidine synthase: B7R87_17480, B7R87_27265.
  N4-Acetylaminobutanal => 4-Acetamidobutanoate. N4-Acetylaminobutanal + NAD+ + H2O <=> 4-Acetamidobutanoate + NADH + H+ (R05050, EC 1.2.1.3). Catalysed by aldehyde dehydrogenase (NAD+): B7R87_02910, B7R87_08295, B7R87_18790, B7R87_21305, B7R87_30590.
  L-Arginine <=> Guanidinoacetate. L-Arginine + Glycine <=> L-Ornithine + Guanidinoacetate (R00565, EC 2.1.4.1). Catalysed by glycine amidinotransferase: B7R87_06020.
  L-Glutamate 5-semialdehyde => L-Glutamate. L-Glutamate 5-semialdehyde + NADP+ + H2O <=> L-Glutamate + NADPH + H+ (R13148, EC 1.2.1.88). Catalysed by 1-pyrroline-5-carboxylate dehydrogenase: B7R87_24610.
  4-Aminobutanoate => 4-Guanidinobutanoate. L-Arginine + 4-Aminobutanoate <=> L-Ornithine + 4-Guanidinobutanoate (R01989, EC 2.1.4.1). Catalysed by glycine amidinotransferase: B7R87_06020.
  Agmatine => N-Carbamoylputrescine. Agmatine + H2O <=> N-Carbamoylputrescine + Ammonia (R01416, EC 3.5.3.12). Catalysed by agmatine deiminase: B7R87_24695, B7R87_31735.
  4-Aminobutyraldehyde => 4-Aminobutanoate. 4-Aminobutyraldehyde + NADP+ + H2O <=> 4-Aminobutanoate + NADPH + H+ (R01986, EC 1.2.1.3). Catalysed by aldehyde dehydrogenase (NAD+): B7R87_02910, B7R87_08295, B7R87_18790, B7R87_21305, B7R87_30590.
  4-Aminobutyraldehyde => 4-Aminobutanoate. 4-Aminobutyraldehyde + NAD+ + H2O <=> 4-Aminobutanoate + NADH + H+ (R02549, EC 1.2.1.3). Catalysed by aldehyde dehydrogenase (NAD+): B7R87_02910, B7R87_08295, B7R87_18790, B7R87_21305, B7R87_30590.
  Creatinine => N-Methylhydantoin. Creatinine + H2O <=> N-Methylhydantoin + Ammonia (R02922, EC 3.5.4.21). Catalysed by cytosine/creatinine deaminase: B7R87_20085.
  L-Glutamate 5-semialdehyde => L-Glutamate. L-Glutamate 5-semialdehyde + NAD+ + H2O <=> L-Glutamate + NADH + H+ (R00245, EC 1.2.1.88). Catalysed by 1-pyrroline-5-carboxylate dehydrogenase: B7R87_24610.
  (S)-1-Pyrroline-5-carboxylate => L-Glutamate. (S)-1-Pyrroline-5-carboxylate + NAD+ + 2 H2O <=> L-Glutamate + NADH + H+ (R00707, EC 1.2.1.88). Catalysed by 1-pyrroline-5-carboxylate dehydrogenase: B7R87_24610.
  L-1-Pyrroline-3-hydroxy-5-carboxylate => Hydroxyproline. Hydroxyproline + NAD+ <=> L-1-Pyrroline-3-hydroxy-5-carboxylate + NADH + H+ (R03291, EC 1.5.1.2). Catalysed by pyrroline-5-carboxylate reductase: B7R87_19235.
  L-1-Pyrroline-3-hydroxy-5-carboxylate => Hydroxyproline. Hydroxyproline + NADP+ <=> L-1-Pyrroline-3-hydroxy-5-carboxylate + NADPH + H+ (R03293, EC 1.5.1.2). Catalysed by pyrroline-5-carboxylate reductase: B7R87_19235.
  L-4-Hydroxyglutamate semialdehyde => L-erythro-4-Hydroxyglutamate. L-erythro-4-Hydroxyglutamate + NADH + H+ <=> L-4-Hydroxyglutamate semialdehyde + NAD+ + H2O (R05051, EC 1.2.1.88). Catalysed by 1-pyrroline-5-carboxylate dehydrogenase: B7R87_24610.
  L-erythro-4-Hydroxyglutamate => (4R)-4-Hydroxy-2-oxoglutarate. L-erythro-4-Hydroxyglutamate + 2-Oxoglutarate <=> (4R)-4-Hydroxy-2-oxoglutarate + L-Glutamate (R05052, EC 2.6.1.1). Catalysed by aspartate aminotransferase: B7R87_00305, B7R87_20135.
  L-1-Pyrroline-3-hydroxy-5-carboxylate => L-erythro-4-Hydroxyglutamate. L-1-Pyrroline-3-hydroxy-5-carboxylate + NAD+ + 2 H2O <=> L-erythro-4-Hydroxyglutamate + NADH + H+ (R04444, EC 1.2.1.88). Catalysed by 1-pyrroline-5-carboxylate dehydrogenase: B7R87_24610.
  L-1-Pyrroline-3-hydroxy-5-carboxylate => L-erythro-4-Hydroxyglutamate. L-1-Pyrroline-3-hydroxy-5-carboxylate + NADP+ + 2 H2O <=> L-erythro-4-Hydroxyglutamate + NADPH + H+ (R04445, EC 1.2.1.88). Catalysed by 1-pyrroline-5-carboxylate dehydrogenase: B7R87_24610.
  Peptide => L-Proline. Peptide + H2O <=> L-Proline + Peptide (R00135, EC 3.4.11.5). Catalysed by proline iminopeptidase: B7R87_23815.

## Other genes on the map
  B7R87_09970: guanidinobutyrase / D-arginase [K25365; EC 3.5.3.7, 3.5.3.10]
  B7R87_31585: guanidinobutyrase / D-arginase [K25365; EC 3.5.3.7, 3.5.3.10]

## Compounds on the reference map, across all species
Peptide; S-Adenosyl-L-methionine; Pyruvate; L-Glutamate; Glyoxylate; L-Arginine; L-Ornithine; Urea; Putrescine; L-Proline; Agmatine; Sarcosine; p-Coumaroyl-CoA; Creatine; Spermidine; 4-Aminobutanoate; Feruloyl-CoA; 5-Aminopentanoate; N-Carbamoylputrescine; L-Aspartate 4-semialdehyde; Nitric oxide; 4-Aminobutyraldehyde; Guanidinoacetate; Spermine; D-Proline; Creatinine; Homocarnosine; 1,3-Diaminopropane; 4-Guanidinobutanoate; N-Carbamoylsarcosine; 5-Amino-2-oxopentanoic acid; S-Adenosylmethioninamine; Hydroxyproline; L-Glutamate 5-semialdehyde; N-Acetyl-L-glutamate 5-semialdehyde; Nopaline; Phosphocreatine; N-Methylhydantoin; 4-Guanidinobutanal; N-Acetylputrescine; 4-Acetamidobutanoate; 4-Guanidinobutanamide; Phosphoguanidinoacetate; L-Glutamyl 5-phosphate; N2-Succinyl-L-arginine; Norspermidine; N2-Succinyl-L-ornithine; 1-Pyrroline-2-carboxylate; 5-Guanidino-2-oxopentanoate; (S)-1-Pyrroline-5-carboxylate; Octopine; L-1-Pyrroline-3-hydroxy-5-carboxylate; trans-3-Hydroxy-L-proline; N-Succinyl-L-glutamate; N-Succinyl-L-glutamate 5-semialdehyde; N(omega)-Hydroxyarginine; N4-Acetylaminobutanal; L-4-Hydroxyglutamate semialdehyde; L-Arginine phosphate; (4R)-4-Hydroxy-2-oxoglutarate; L-erythro-4-Hydroxyglutamate; Feruloylputrescine; gamma-L-Glutamylputrescine; gamma-Glutamyl-gamma-aminobutyraldehyde; 4-(L-gamma-Glutamylamino)butanoate; Carboxyspermidine; Carboxynorspermidine; p-Coumaroylputrescine; cis-3-Hydroxy-L-proline; N1-(3-Aminopropyl)agmatine; N1-[(S)-3-amino-3-carboxypropyl]agmatine

Name of this pathway: Arginine and proline metabolism - Streptomyces tsukubensis
KEGG pathway stsu00330
Class: Metabolism > Amino acid metabolism

## Modules complete in this genome
  Proline biosynthesis, glutamate => proline (M00015)
  Proline degradation, proline => glutamate (M00970)
  Proline metabolism (M00972)

## Related pathways
  Citrate cycle (TCA cycle); Arginine biosynthesis; Alanine, aspartate and glutamate metabolism; Glycine, serine and threonine metabolism; Cysteine and methionine metabolism; Lysine degradation; beta-Alanine metabolism; D-Amino acid metabolism; Glutathione metabolism; Glyoxylate and dicarboxylate metabolism; Butanoate metabolism; Pantothenate and CoA biosynthesis
